# Choline metabolism in cancer - Myotis myotis (greater mouse-eared bat)
KEGG pathway mmyo05231
Organism: Myotis myotis (greater mouse-eared bat) (Eukaryotes > Animals > Mammals > Chiroptera)
Genes are placed on KEGG's reference pathway by orthology. The organism may not use every step.
Class: Human Diseases > Cancer: overview

[Interactions and regulation (reference wiring, genes placed by orthology)]
- EGF group (EGF, PDGFA, PDGFB, PDGFC, PDGFD) activates EGFR/PDGFRA/PDGFRB.
- EGFR/PDGFRA/PDGFRB activates GRB2 and PIK3CB group (PIK3CB, PIK3CA, PIK3CD, PIK3R1, PIK3R2, 118675217 [PIK3R1_2_3]).
- GRB2 activates SOS2/SOS1.
- SOS2/SOS1 activates HRAS/KRAS/NRAS.
- HRAS/KRAS/NRAS activates RAF1 and RALGDS/118660540 [RALGDS].
- HRAS/KRAS/NRAS indirectly activates PLD2/PLD1 and PLCG1.
- RAF1 indirectly activates PLD2/PLD1 and CHKB/CHKA.
- RAF1 activates MAP2K1/MAP2K2 by phosphorylation.
- MAP2K1/MAP2K2 activates MAPK3/MAPK1 by phosphorylation.
- MAPK3/MAPK1 inhibits PCYT1B/PCYT1A by phosphorylation.
- MAPK3/MAPK1 induces expression of PLA2G4B group (PLA2G4B, PLA2G4E, PLA2G4F, PLA2G4D, PLA2G4A).
- RALGDS/118660540 [RALGDS] activates MAPK9 group (MAPK9, MAPK10, MAPK8, 118652068 [JNK]).
- RALGDS/118660540 [RALGDS] indirectly activates PLD2/PLD1 and CHKB/CHKA.
- MAPK9 group inhibits PCYT1B/PCYT1A by phosphorylation.
- MAPK9 group induces expression of PLA2G4B group.
- PIK3CB group activates Phosphatidylinositol-3,4,5-trisphosphate.
- PIK3CB group indirectly activates CHKB/CHKA and PLD2/PLD1.
- Phosphatidylinositol-3,4,5-trisphosphate activates PDPK1.
- PDPK1 activates AKT1/AKT2/AKT3.
- AKT1/AKT2/AKT3 inhibits TSC1/TSC2 by phosphorylation.
- RHEB/118651521 [RHEB] activates MTOR.
- MTOR activates RPS6KB2 group (RPS6KB2, RPS6KB1, 118649569 [RPS6KB], 118649570 [RPS6KB]) by phosphorylation.
- MTOR inhibits EIF4EBP1 by phosphorylation.
- SP1 indirectly activates SLC5A7 group (SLC5A7, SLC44A1, SLC44A2, SLC44A5, SLC44A4, SLC44A3, SLC22A2, SLC22A3, SLC22A5, 118658807 [SLC22A4_5_21]).
- HIF1A indirectly activates CHKB/CHKA.
- Phosphatidate activates RAF1, MTOR, PIP5K1C/PIP5K1B/PIP5K1A and RAC1/RAC2/RAC3.
- RAC1/RAC2/RAC3 indirectly activates WASF1/WASF2/WASF3.
- PIP5K1C/PIP5K1B/PIP5K1A indirectly activates WAS.
- JUN/FOS indirectly activates CHKB/CHKA.
- SP1 indirectly activates PLD2/PLD1.
- SP1 indirectly activates PCYT1B/PCYT1A.
- Diacylglycerol activates PRKCA/PRKCB/PRKCG.

[Genes]
- PIP5K1C (118658055): phosphatidylinositol 4-phosphate 5-kinase type-1 gamma isoform X1 [K00889; EC 2.7.1.68]
- PIP5K1B (118667478): phosphatidylinositol 4-phosphate 5-kinase type-1 beta isoform X1 [K00889; EC 2.7.1.68]
- PIP5K1A (118673743): phosphatidylinositol 4-phosphate 5-kinase type-1 alpha isoform X1 [K00889; EC 2.7.1.68]
- DGKA (118650286): diacylglycerol kinase alpha isoform X1 [K00901; EC 2.7.1.107]
- DGKH (118651622): diacylglycerol kinase eta isoform X1 [K00901; EC 2.7.1.107]
- DGKD (118661675): diacylglycerol kinase delta isoform X1 [K00901; EC 2.7.1.107]
- DGKZ (118665084): diacylglycerol kinase zeta isoform X1 [K00901; EC 2.7.1.107]
- DGKQ (118665168): diacylglycerol kinase theta [K00901; EC 2.7.1.107]
- DGKB (118666167): diacylglycerol kinase beta isoform X1 [K00901; EC 2.7.1.107]
- DGKI (118666357): diacylglycerol kinase iota isoform X1 [K00901; EC 2.7.1.107]
- DGKE (118671745): diacylglycerol kinase epsilon isoform X1 [K00901; EC 2.7.1.107]
- DGKG (118676229): diacylglycerol kinase gamma isoform X1 [K00901; EC 2.7.1.107]
- PIK3CB (118668125): phosphatidylinositol 4,5-bisphosphate 3-kinase catalytic subunit beta isoform isoform X1 [K00922; EC 2.7.1.153]
- PIK3CA (118675045): phosphatidylinositol 4,5-bisphosphate 3-kinase catalytic subunit alpha isoform isoform X1 [K00922; EC 2.7.1.153]
- PIK3CD (118677590): phosphatidylinositol 4,5-bisphosphate 3-kinase catalytic subunit delta isoform isoform X1 [K00922; EC 2.7.1.153]
- PCYT1B (118654398): choline-phosphate cytidylyltransferase B isoform X1 [K00968; EC 2.7.7.15]
- PCYT1A (118675187): choline-phosphate cytidylyltransferase A isoform X1 [K00968; EC 2.7.7.15]
- CHPT1 (118650308): cholinephosphotransferase 1 [K00994; EC 2.7.8.2]
- PLPP1 (118655937): phospholipid phosphatase 1 isoform X1 [K01080; EC 3.1.3.4, 3.1.3.113, 3.1.3.114, 3.1.3.115]
- PLPP2 (118658918): phospholipid phosphatase 2 [K01080; EC 3.1.3.4, 3.1.3.113, 3.1.3.114, 3.1.3.115]
- PLPP3 (118677424): phospholipid phosphatase 3 [K01080; EC 3.1.3.4, 3.1.3.113, 3.1.3.114, 3.1.3.115]
- PLD2 (118671949): phospholipase D2 isoform X1 [K01115; EC 3.1.4.4]
- PLD1 (118675412): phospholipase D1 isoform X1 [K01115; EC 3.1.4.4]
- PLCG1 (118662889): 1-phosphatidylinositol 4,5-bisphosphate phosphodiesterase gamma-1 isoform X1 [K01116; EC 3.1.4.11]
- PIK3R1 (118656203): phosphatidylinositol 3-kinase regulatory subunit alpha isoform X1 [K02649]
- PIK3R2 (118657573): phosphatidylinositol 3-kinase regulatory subunit beta isoform X1 [K02649]
- 118675217: phosphatidylinositol 3-kinase regulatory subunit gamma isoform X1 [K02649]
- PRKCA (118671569): protein kinase C alpha type isoform X1 [K02677; EC 2.7.11.13]
- HRAS (118648965): GTPase HRas isoform X1 [K02833]
- SOS2 (118654741): son of sevenless homolog 2 isoform X1 [K03099]
- SOS1 (118669078): son of sevenless homolog 1 isoform X1 [K03099]
- EGF (118672981): pro-epidermal growth factor [K04357]
- PDGFA (118658213): platelet-derived growth factor subunit A isoform X1 [K04359]
- EGFR (118665909): epidermal growth factor receptor isoform X1 [K04361; EC 2.7.10.1]
- PDGFRA (118668634): platelet-derived growth factor receptor alpha isoform X1 [K04363; EC 2.7.10.1]
- GRB2 (118671153): growth factor receptor-bound protein 2 isoform X1 [K04364]
- RAF1 (118668076): RAF proto-oncogene serine/threonine-protein kinase isoform X1 [K04366; EC 2.7.11.1]
- MAP2K1 (118654213): dual specificity mitogen-activated protein kinase kinase 1 isoform X1 [K04368; EC 2.7.12.2]
- MAP2K2 (118657986): dual specificity mitogen-activated protein kinase kinase 2 isoform X1 [K04369; EC 2.7.12.2]
- MAPK3 (118656605): mitogen-activated protein kinase 3 [K04371; EC 2.7.11.24]
- MAPK1 (118678650): mitogen-activated protein kinase 1 isoform X1 [K04371; EC 2.7.11.24]
- FOS (118658230): proto-oncogene c-Fos [K04379]
- RAC1 (118657696): ras-related C3 botulinum toxin substrate 1 isoform X1 [K04392]
- 118652068: mitogen-activated protein kinase 9-like [K04440; EC 2.7.11.24]
- MAPK9 (118657754): mitogen-activated protein kinase 9 isoform X1 [K04440; EC 2.7.11.24]
- MAPK10 (118670993): mitogen-activated protein kinase 10 isoform X1 [K04440; EC 2.7.11.24]
- MAPK8 (118679322): mitogen-activated protein kinase 8 isoform X1 [K04440; EC 2.7.11.24]
- JUN (118676104): transcription factor AP-1 [K04448]
- AKT1 (118655031): RAC-alpha serine/threonine-protein kinase isoform X1 [K04456; EC 2.7.11.1]
- AKT2 (118674834): RAC-beta serine/threonine-protein kinase [K04456; EC 2.7.11.1]
- AKT3 (118678909): RAC-gamma serine/threonine-protein kinase isoform X1 [K04456; EC 2.7.11.1]
- SP1 (118650196): transcription factor Sp1 [K04684]
- 118649569: LOW QUALITY PROTEIN: ribosomal protein S6 kinase beta-2-like [K04688; EC 2.7.11.1]
- 118649570: ribosomal protein S6 kinase beta-2-like [K04688; EC 2.7.11.1]
- RPS6KB2 (118665219): ribosomal protein S6 kinase beta-2 [K04688; EC 2.7.11.1]
- RPS6KB1 (118671643): ribosomal protein S6 kinase beta-1 isoform X1 [K04688; EC 2.7.11.1]
- PDGFRB (118658697): platelet-derived growth factor receptor beta isoform X1 [K05089; EC 2.7.10.1]
- PDGFC (118658606): platelet-derived growth factor C [K05450]
- PDGFD (118664382): platelet-derived growth factor D isoform X1 [K05450]
- WAS (118654648): wiskott-Aldrich syndrome protein [K05747]
- WASF2 (118677349): wiskott-Aldrich syndrome protein family member 2 [K05748]
- WASF1 (118659991): wiskott-Aldrich syndrome protein family member 1 isoform X1 [K05753]
- WASF3 (118651759): wiskott-Aldrich syndrome protein family member 3 isoform X1 [K06083]
- LYPLA1 (118670825): acyl-protein thioesterase 1 isoform X1 [K06128; EC 3.1.1.5]
- PDPK1 (118656443): 3-phosphoinositide-dependent protein kinase 1 isoform X1 [K06276; EC 2.7.11.1]
- SLC44A1 (118667226): choline transporter-like protein 1 isoform X1 [K06515]
- MTOR (118675322): serine/threonine-protein kinase mTOR isoform X1 [K07203; EC 2.7.11.1]
- EIF4EBP1 (118651220): eukaryotic translation initiation factor 4E-binding protein 1 [K07205]
- TSC1 (118666926): hamartin isoform X1 [K07206]
- TSC2 (118656215): tuberin isoform X1 [K07207]
- 118651521: Ras homolog enriched in brain [K07208]
- RHEB (118679434): GTP-binding protein Rheb isoform X1 [K07208]
- KRAS (118649554): GTPase KRas isoform X1 [K07827]
- NRAS (118672986): GTPase NRas [K07828]
- RAC2 (118651367): ras-related C3 botulinum toxin substrate 2 [K07860]
- RAC3 (118671203): ras-related C3 botulinum toxin substrate 3 isoform X1 [K07861]
- SLC22A2 (118660587): MFS transporter, OCT family, solute carrier family 22 (organic cation transporter), member 2 [K08199]
- SLC22A3 (118660273): MFS transporter, OCT family, solute carrier family 22 (organic cation transporter), member 3 [K08200]
- 118658807: MFS transporter, OCT family, solute carrier family 22 (organic cation transporter), member 4/5/21 [K08202]
- SLC22A5 (118658808): MFS transporter, OCT family, solute carrier family 22 (organic cation transporter), member 4/5/21 [K08202]
- HIF1A (118656230): hypoxia-inducible factor 1-alpha isoform X1 [K08268]
- 118660540: LOW QUALITY PROTEIN: ral guanine nucleotide dissociation stimulator-like [K08732]
- RALGDS (118666917): ral guanine nucleotide dissociation stimulator isoform X1 [K08732]
- CHKB (118657395): choline/ethanolamine kinase [K14156; EC 2.7.1.32, 2.7.1.82]
- CHKA (118665204): choline kinase alpha isoform X1 [K14156; EC 2.7.1.32, 2.7.1.82]
- SLC5A7 (118676697): solute carrier family 5 (high affinity choline transporter), member 7 [K14387]
- SLC44A3 (118672727): solute carrier family 44 (choline transporter-like protein), member 3 [K15282]
- SLC44A2 (118658060): choline transporter-like protein 2 isoform X1 [K15377]
- SLC44A5 (118675527): choline transporter-like protein 5 [K15377]
- SLC44A4 (118679574): choline transporter-like protein 4 [K15377]
- PLA2G4B (118650182): cytosolic phospholipase A2 beta [K16342; EC 3.1.1.4]
- PLA2G4E (118650204): cytosolic phospholipase A2 epsilon isoform X1 [K16342; EC 3.1.1.4]
- PLA2G4F (118650220): cytosolic phospholipase A2 zeta isoform X1 [K16342; EC 3.1.1.4]
- PLA2G4D (118664483): cytosolic phospholipase A2 delta [K16342; EC 3.1.1.4]
- PLA2G4A (118673123): cytosolic phospholipase A2 isoform X1 [K16342; EC 3.1.1.4]
- PDGFB (118651562): platelet-derived growth factor subunit B isoform X1 [K17386]
- 118654251: glycerophosphocholine phosphodiesterase GPCPD1-like [K18695; EC 3.1.4.2]
- GPCPD1 (118662987): glycerophosphocholine phosphodiesterase GPCPD1 isoform X1 [K18695; EC 3.1.4.2]
- PRKCB (118655815): protein kinase C beta type isoform X1 [K19662; EC 2.7.11.13]
- PRKCG (118660957): protein kinase C gamma type [K19663; EC 2.7.11.13]
